A KEGG organism pathway
Organism: Lotus japonicus (Eukaryotes > Plants > Eudicots > Pea family)
The steps and any description are KEGG's general ones. This genome's genes are matched to them by orthology.

## Interactions and regulation (reference wiring, genes placed by orthology)
Lj3g3v0883690.1 [PABPC] group (Lj3g3v0883690.1 [PABPC], Lj0g3v0342329.1 [PABPC], Lj1g3v4691700.1 [PABPC], Lj1g3v1664440.2 [PABPC], Lj0g3v0238669.1 [PABPC], Lj5g3v1889580.1 [PABPC], Lj4g3v0620300.1 [PABPC], Lj4g3v0620300.2 [PABPC], Lj4g3v0620300.3 [PABPC]) activates Lj1g3v1820890.1 [CNOT7_8] group (Lj1g3v1820890.1 [CNOT7_8], Lj0g3v0163039.1 [CNOT7_8], Lj3g3v1237660.1 [CNOT7_8], Lj3g3v2168450.1 [CNOT7_8], Lj3g3v2995610.1 [CNOT7_8], Lj1g3v4728920.1 [CNOT7_8], Lj5g3v0805120.1 [CNOT7_8], Lj3g3v2960740.1 [CNOT7_8]).

## Genes
Lj5g3v1314600.1: - [K07573]
Lj1g3v4407610.1: - [K03679]
Lj0g3v0273479.1: - [K12586]
Lj4g3v0987840.1: - [K12586]
Lj0g3v0300669.1: - [K12587]
Lj5g3v0510890.1: - [K12589]
Lj5g3v0510890.2: - [K12589]
Lj1g3v2631940.1: - [K12590]
Lj1g3v2631940.2: - [K12590]
Lj1g3v0415020.1: - [K12590]
Lj2g3v0561300.1: - [K12590]
Lj2g3v0561300.2: - [K12590]
Lj1g3v4753360.1: - [K03678]
Lj0g3v0315759.1: - [K12591; EC 3.1.13.-]
Lj1g3v3976000.1: - [K12591; EC 3.1.13.-]
Lj0g3v0101539.1: - [K12591; EC 3.1.13.-]
Lj2g3v3106140.1: - [K12592]
Lj1g3v1812240.1: - [K12592]
Lj5g3v0508070.1: - [K12592]
Lj0g3v0082919.1: - [K03514; EC 2.7.7.19]
Lj4g3v3015040.2: - [K12598; EC 5.6.2.6]
Lj1g3v3329390.1: - [K12598; EC 5.6.2.6]
Lj6g3v0622070.1: - [K12599; EC 5.6.2.6]
Lj1g3v0001050.1: - [K12600]
Lj1g3v0001050.2: - [K12600]
Lj5g3v0746910.1: - [K12603; EC 3.1.13.4]
Lj5g3v0746910.2: - [K12603; EC 3.1.13.4]
Lj2g3v1550150.1: - [K12603; EC 3.1.13.4]
Lj2g3v1550150.2: - [K12603; EC 3.1.13.4]
Lj1g3v4764170.1: - [K12603; EC 3.1.13.4]
Lj3g3v0439760.1: - [K12604]
Lj3g3v0439760.2: - [K12604]
Lj3g3v0439760.3: - [K12604]
Lj3g3v3225370.1: - [K12604]
Lj3g3v3132900.1: - [K12605]
Lj3g3v3132900.2: - [K12605]
Lj0g3v0249949.1: - [K12605]
Lj1g3v3958310.1: - [K12580]
Lj5g3v2224380.1: - [K12580]
Lj0g3v0037639.1: - [K10643; EC 2.3.2.27]
Lj0g3v0037639.2: - [K10643; EC 2.3.2.27]
Lj3g3v3097580.1: - [K10643; EC 2.3.2.27]
Lj3g3v3097580.2: - [K10643; EC 2.3.2.27]
Lj5g3v0616120.4: - [K10643; EC 2.3.2.27]
Lj5g3v0616120.1: - [K10643; EC 2.3.2.27]
Lj5g3v0616120.2: - [K10643; EC 2.3.2.27]
Lj5g3v0616120.3: - [K10643; EC 2.3.2.27]
Lj1g3v1820890.1: - [K12581]
Lj0g3v0163039.1: - [K12581]
Lj3g3v1237660.1: - [K12581]
Lj3g3v2168450.1: - [K12581]
Lj3g3v2995610.1: - [K12581]
Lj1g3v4728920.1: - [K12581]
Lj5g3v0805120.1: - [K12581]
Lj3g3v2960740.1: - [K12581]
Lj0g3v0152659.1: - [K12606]
Lj0g3v0152659.2: - [K12606]
Lj2g3v3188410.1: - [K12606]
Lj0g3v0332899.1: - [K12606]
Lj4g3v1881890.1: - [K12607]
Lj4g3v1881890.2: - [K12607]
Lj0g3v0014269.1: - [K12608]
Lj5g3v1530110.1: - [K12608]
Lj5g3v1117160.1: - [K12608]
Lj2g3v3072950.1: - [K14442; EC 5.6.2.6]
Lj4g3v3114070.1: - [K14442; EC 5.6.2.6]
Lj4g3v3114070.2: - [K14442; EC 5.6.2.6]
Lj0g3v0326409.1: - [K14442; EC 5.6.2.6]
Lj5g3v2169560.1: - [K14442; EC 5.6.2.6]
Lj5g3v2169560.2: - [K14442; EC 5.6.2.6]
Lj5g3v0840940.1: - [K14442; EC 5.6.2.6]
Lj5g3v0840940.2: - [K14442; EC 5.6.2.6]
Lj0g3v0302439.1: - [K01148; EC 3.1.13.4]
Lj1g3v3597190.1: - [K01148; EC 3.1.13.4]
Lj1g3v3597190.2: - [K01148; EC 3.1.13.4]
Lj6g3v0497370.1: - [K01148; EC 3.1.13.4]
Lj3g3v0883690.1: - [K13126]
Lj0g3v0342329.1: - [K13126]
Lj1g3v4691700.1: - [K13126]
Lj1g3v1664440.2: - [K13126]
Lj0g3v0238669.1: - [K13126]
Lj5g3v1889580.1: - [K13126]
Lj4g3v0620300.1: - [K13126]
Lj4g3v0620300.2: - [K13126]
Lj4g3v0620300.3: - [K13126]
Lj1g3v4719680.1: - [K12611; EC 3.-.-.-]
Lj3g3v1204530.1: - [K12611; EC 3.-.-.-]
Lj3g3v1204530.2: - [K12611; EC 3.-.-.-]
Lj0g3v0300239.1: - [K12613; EC 3.6.1.62]
Lj1g3v2628740.1: - [K12614; EC 5.6.2.7]
Lj1g3v2628740.2: - [K12614; EC 5.6.2.7]
Lj1g3v2628740.3: - [K12614; EC 5.6.2.7]
Lj0g3v0273279.1: - [K12614; EC 5.6.2.7]
Lj6g3v0670010.2: - [K12616]
Lj6g3v0670010.1: - [K12616]
Lj3g3v0394890.1: - [K12617]
Lj3g3v0394890.2: - [K12617]
Lj3g3v0965940.1: - [K12617]
Lj5g3v0175560.1: - [K12619; EC 3.1.13.-]
Lj5g3v0175560.2: - [K12619; EC 3.1.13.-]
Lj3g3v2576580.1: - [K12620]
Lj0g3v0304109.1: - [K12621]
Lj0g3v0068179.1: - [K12622]
Lj1g3v3609490.1: - [K12622]
Lj0g3v0215509.1: - [K12623]
Lj5g3v1631030.1: - [K12623]
Lj4g3v0281060.1: - [K12624]
Lj4g3v2573940.1: - [K12626]
Lj3g3v0478010.1: - [K12626]
Lj0g3v0007429.2: - [K12627]
Lj0g3v0170419.1: - [K12627]
Lj5g3v1533380.1: - [K12627]
Lj0g3v0334549.1: - [K01689; EC 4.2.1.11]
Lj2g3v3336150.1: - [K01689; EC 4.2.1.11]
Lj2g3v3336150.2: - [K01689; EC 4.2.1.11]
Lj1g3v4694440.1: - [K01689; EC 4.2.1.11]
Lj0g3v0293939.1: - [K01689; EC 4.2.1.11]
Lj0g3v0293939.2: - [K01689; EC 4.2.1.11]
Lj1g3v3902700.1: - [K01689; EC 4.2.1.11]
Lj1g3v3902700.2: - [K01689; EC 4.2.1.11]
Lj4g3v1597160.1: - [K01689; EC 4.2.1.11]
Lj1g3v3979350.2: - [K00962; EC 2.7.7.8]
Lj2g3v0947360.1: - [K00962; EC 2.7.7.8]
Lj5g3v1496740.2: - [K03654; EC 5.6.2.4]
Lj2g3v1643230.1: - [K03654; EC 5.6.2.4]
Lj2g3v1643230.2: - [K03654; EC 5.6.2.4]
Lj5g3v1496740.1: - [K03654; EC 5.6.2.4]
Lj2g3v1453880.1: - [K00850; EC 2.7.1.11]
Lj0g3v0258989.1: - [K00850; EC 2.7.1.11]
Lj3g3v0290220.2: - [K00850; EC 2.7.1.11]
Lj4g3v0095120.1: - [K00850; EC 2.7.1.11]
Lj1g3v2095500.1: - [K00850; EC 2.7.1.11]
Lj2g3v0894380.2: - [K00850; EC 2.7.1.11]
Lj2g3v0894380.3: - [K00850; EC 2.7.1.11]
Lj4g3v3031650.1: - [K00850; EC 2.7.1.11]
Lj5g3v1697360.1: - [K00850; EC 2.7.1.11]
Lj5g3v1697360.2: - [K00850; EC 2.7.1.11]
Lj0g3v0152189.1: - [K04043]
Lj6g3v2192100.1: - [K04043]
Lj3g3v2692920.1: - [K04077; EC 5.6.1.7]
Lj3g3v2692920.2: - [K04077; EC 5.6.1.7]
Lj0g3v0215859.1: - [K04077; EC 5.6.1.7]
Lj2g3v1198850.2: - [K04077; EC 5.6.1.7]
Lj2g3v1198850.3: - [K04077; EC 5.6.1.7]
Lj2g3v1198850.4: - [K04077; EC 5.6.1.7]
Lj3g3v1048870.1: - [K04077; EC 5.6.1.7]
Lj5g3v1697130.1: - [K04077; EC 5.6.1.7]

This pathway is RNA degradation - Lotus japonicus.
KEGG pathway lja03018
Class: Genetic Information Processing > Folding, sorting and degradation
